7-cyano-7-deazaguanine biosynthesis in Treponema ruminis

Class: Purine metabolism. Proteins placed by automatic annotation (unreviewed entries).

Member: 6-carboxytetrahydropterin synthase (EC 4.1.2.50). Genes: HNP76_001523 (A0A7W8G978)
  7,8-dihydroneopterin 3'-triphosphate + H2O = 6-carboxy-5,6,7,8-tetrahydropterin + triphosphate + acetaldehyde + 2 H(+) [RHEA:27966]
